Path2Models BMID000000142187: genome-scale metabolic model of Clavibacter michiganensis subsp. nebraskensis NCPPB 2581
Generated automatically from KEGG and MetaCyc with the SuBliMinaL Toolbox for the Path2Models project (PMID 24180668). The file also holds 841 placeholder transport steps without genes, one for each metabolite, which are not listed.

The model has 803 reactions, 1624 metabolites and 486 genes. Metabolites by compartment: intracellular 796, extracellular 795, biomass 33.
The model assigns no subsystems; reactions are grouped by the KEGG pathway of their KEGG reaction, so a group may be only a fragment of its pathway. Arrows are two-way because the pipeline did not curate directions.

Subsystems (reactions, genes):
- Purine metabolism: 80, 56
- Pyrimidine metabolism: 46, 43
- Arginine and proline metabolism: 36, 26
- Glycolysis / Gluconeogenesis: 35, 39
- Pyruvate metabolism: 30, 31
- Starch and sucrose metabolism: 29, 33
- Phenylalanine, tyrosine and tryptophan biosynthesis: 29, 20
- Alanine, aspartate and glutamate metabolism: 27, 22
- Glycine, serine and threonine metabolism: 26, 31
- Amino sugar and nucleotide sugar metabolism: 26, 25
- Citrate cycle (TCA cycle): 25, 24
- Galactose metabolism: 24, 15
- Cysteine and methionine metabolism: 24, 20
- Valine, leucine and isoleucine biosynthesis: 24, 10
- Methane metabolism: 23, 36
- Carbon fixation pathways in prokaryotes: 23, 35
- Pentose phosphate pathway: 22, 21
- Aminoacyl-tRNA biosynthesis: 22, 23
- Fatty acid biosynthesis: 20, 14
- Pantothenate and CoA biosynthesis: 19, 15
- Terpenoid backbone biosynthesis: 17, 12
- Fructose and mannose metabolism: 16, 16
- Propanoate metabolism: 16, 13
- One carbon pool by folate: 16, 11
- Porphyrin and chlorophyll metabolism: 16, 13
- Carbon fixation in photosynthetic organisms: 15, 15
- Reactions with no subsystem: 15, 26
- Lysine biosynthesis: 15, 14
- Ubiquinone and other terpenoid-quinone biosynthesis: 14, 13
- Peptidoglycan biosynthesis: 14, 11
- Nicotinate and nicotinamide metabolism: 14, 8
- Glyoxylate and dicarboxylate metabolism: 13, 15
- Folate biosynthesis: 13, 7
- Inositol phosphate metabolism: 12, 9
- Valine, leucine and isoleucine degradation: 12, 12
- Pentose and glucuronate interconversions: 10, 9
- Glutathione metabolism: 10, 10
- Fatty acid degradation: 10, 7
- Butanoate metabolism: 10, 17
- Cyanoamino acid metabolism: 10, 7
- Histidine metabolism: 10, 11
- Glycerophospholipid metabolism: 10, 8
- Phenylalanine metabolism: 9, 8
- Riboflavin metabolism: 9, 5
- Biosynthesis of unsaturated fatty acids: 8, 12
- Tryptophan metabolism: 8, 7
- Streptomycin biosynthesis: 8, 9
- Thiamine metabolism: 8, 6
- Vitamin B6 metabolism: 8, 5
- D-Glutamine and D-glutamate metabolism: 7, 9
- Chlorocyclohexane and chlorobenzene degradation: 7, 3
- Fatty acid elongation: 7, 6
- Nitrogen metabolism: 6, 7
- Glycerolipid metabolism: 6, 7
- Lysine degradation: 6, 6
- Selenocompound metabolism: 6, 4
- Biotin metabolism: 6, 7
- Lipoic acid metabolism: 6, 3
- Taurine and hypotaurine metabolism: 5, 8
- Tyrosine metabolism: 5, 5
- C5-Branched dibasic acid metabolism: 5, 7
- beta-Alanine metabolism: 4, 3
- Polyketide sugar unit biosynthesis: 4, 4
- Dioxin degradation: 4, 1
- Ascorbate and aldarate metabolism: 3, 4
- Glucosinolate biosynthesis: 3, 1
- Arachidonic acid metabolism: 3, 2
- alpha-Linolenic acid metabolism: 3, 1
- Toluene degradation: 3, 3
- Aminobenzoate degradation: 3, 3
- Biosynthesis of siderophore group nonribosomal peptides: 2, 2
- Sulfur metabolism: 2, 3
- Novobiocin biosynthesis: 2, 4
- Isoquinoline alkaloid biosynthesis: 2, 3
- Tropane, piperidine and pyridine alkaloid biosynthesis: 2, 3
- Styrene degradation: 2, 2
- Caprolactam degradation: 2, 2
- Benzoate degradation: 2, 2
- Fluorobenzoate degradation: 2, 2
- D-Alanine metabolism: 2, 3
- Chloroalkane and chloroalkene degradation: 2, 1
- Benzoxazinoid biosynthesis: 1, 1
- Butirosin and neomycin biosynthesis: 1, 2
- Biosynthesis of vancomycin group antibiotics: 1, 1
- Tetracycline biosynthesis: 1, 1
- Aflatoxin biosynthesis: 1, 1
- Zeatin biosynthesis: 1, 1
- N-Glycan biosynthesis: 1, 1
- Ethylbenzene degradation: 1, 1
- Phosphonate and phosphinate metabolism: 1, 2
- Phenylpropanoid biosynthesis: 1, 3
- Biosynthesis of ansamycins: 1, 1
- Xylene degradation: 1, 1
- Caffeine metabolism: 1, 1

Biomass reaction BIOMASS_REACTION: glycine + L-tyrosine zwitterion + L-aspartate(1-) + L-lysinium(1+) + L-threonine zwitterion + L-isoleucine zwitterion + L-leucine zwitterion + L-valine zwitterion + L-argininium(1+) + L-asparagine zwitterion + glutamate(1-) + L-glutamine zwitterion + L-proline + L-histidine zwitterion + L-alanine zwitterion + L-serine + L-cysteine zwitterion + L-methionine zwitterion + L-phenylalanine + L-tryptophan zwitterion + AMP + GMP(3-) + CMP + UMP(2-) + dAMP + dGMP(2-) + dCMP(2-) + dTMP + glycogen + ATP => ADP + phosphate + biomass